A KEGG organism pathway
Organism: Halalkalibacter krulwichiae (Prokaryotes > Bacteria > Bacilli > Halalkalibacter)
Derived from the reference map by orthology, which does not show that the pathway is active here.

Reaction sequence 1
1. Acetyl-[acyl-carrier protein] + Malonyl-[acyl-carrier protein] => Acetoacetyl-[acp]. Acetyl-[acyl-carrier protein] + Malonyl-[acyl-carrier protein] <=> Acetoacetyl-[acp] + CO2 + Acyl-carrier protein (R04355, EC 2.3.1.179). Catalysed by 3-oxoacyl-[acyl-carrier-protein] synthase II: fabF_1 (BkAM31D_11955), fabF_2 (BkAM31D_17510).
2. Acetoacetyl-[acp] <=> (3R)-3-Hydroxybutanoyl-[acyl-carrier protein]. (3R)-3-Hydroxybutanoyl-[acyl-carrier protein] + NADP+ <=> Acetoacetyl-[acp] + NADPH + H+ (R04533, EC 1.1.1.100). Catalysed by 3-oxoacyl-[acyl-carrier protein] reductase: fabG_1 (BkAM31D_03620), fabG_3 (BkAM31D_11745), fabG_4 (BkAM31D_14445), fabG_5 (BkAM31D_14940), fabG_6 (BkAM31D_18770).
3. (3R)-3-Hydroxybutanoyl-[acyl-carrier protein] <=> But-2-enoyl-[acyl-carrier protein]. (3R)-3-Hydroxybutanoyl-[acyl-carrier protein] <=> But-2-enoyl-[acyl-carrier protein] + H2O (R04428, EC 4.2.1.59). Catalysed by 3-hydroxyacyl-[acyl-carrier-protein] dehydratase: fabZ (BkAM31D_24280).
4. But-2-enoyl-[acyl-carrier protein] <=> Butyryl-[acp]. Butyryl-[acp] + NAD+ <=> But-2-enoyl-[acyl-carrier protein] + NADH + H+ (R04429, EC 1.3.1.9). Catalysed by enoyl-[acyl-carrier protein] reductase I: fabI_1 (BkAM31D_17260), fabI_2 (BkAM31D_22300); enoyl-[acyl-carrier protein] reductase II: BkAM31D_02970. Alternatively: Butyryl-[acp] + NADP+ <=> But-2-enoyl-[acyl-carrier protein] + NADPH + H+ (R04430, EC 1.3.1.10). Catalysed by enoyl-[acyl-carrier protein] reductase I: fabI_1, fabI_2.
5. Butyryl-[acp] + Malonyl-[acyl-carrier protein] => 3-Oxohexanoyl-[acp]. Butyryl-[acp] + Malonyl-[acyl-carrier protein] <=> 3-Oxohexanoyl-[acp] + CO2 + Acyl-carrier protein (R04952, EC 2.3.1.179). Catalysed by 3-oxoacyl-[acyl-carrier-protein] synthase II: fabF_1, fabF_2.
6. 3-Oxohexanoyl-[acp] <=> (3R)-3-Hydroxyhexanoyl-[acyl-carrier protein]. (3R)-3-Hydroxyhexanoyl-[acyl-carrier protein] + NADP+ <=> 3-Oxohexanoyl-[acp] + NADPH + H+ (R04953, EC 1.1.1.100). Catalysed by 3-oxoacyl-[acyl-carrier protein] reductase: fabG_1, fabG_3, fabG_4, fabG_5, fabG_6.
7. (3R)-3-Hydroxyhexanoyl-[acyl-carrier protein] <=> trans-Hex-2-enoyl-[acp]. (3R)-3-Hydroxyhexanoyl-[acyl-carrier protein] <=> trans-Hex-2-enoyl-[acp] + H2O (R04954, EC 4.2.1.59). Catalysed by 3-hydroxyacyl-[acyl-carrier-protein] dehydratase: fabZ.
8. trans-Hex-2-enoyl-[acp] <=> Hexanoyl-[acp]. Hexanoyl-[acp] + NAD+ <=> trans-Hex-2-enoyl-[acp] + NADH + H+ (R04955, EC 1.3.1.9). Catalysed by enoyl-[acyl-carrier protein] reductase I: fabI_1, fabI_2; enoyl-[acyl-carrier protein] reductase II: BkAM31D_02970. Alternatively: Hexanoyl-[acp] + NADP+ <=> trans-Hex-2-enoyl-[acp] + NADPH + H+ (R04956, EC 1.3.1.10). Catalysed by enoyl-[acyl-carrier protein] reductase I: fabI_1, fabI_2.
9. Hexanoyl-[acp] + Malonyl-[acyl-carrier protein] => 3-Oxooctanoyl-[acp]. Hexanoyl-[acp] + Malonyl-[acyl-carrier protein] <=> 3-Oxooctanoyl-[acp] + CO2 + Acyl-carrier protein (R04957, EC 2.3.1.179). Catalysed by 3-oxoacyl-[acyl-carrier-protein] synthase II: fabF_1, fabF_2.
10. 3-Oxooctanoyl-[acp] <=> (3R)-3-Hydroxyoctanoyl-[acyl-carrier protein]. (3R)-3-Hydroxyoctanoyl-[acyl-carrier protein] + NADP+ <=> 3-Oxooctanoyl-[acp] + NADPH + H+ (R04536, EC 1.1.1.100). Catalysed by 3-oxoacyl-[acyl-carrier protein] reductase: fabG_1, fabG_3, fabG_4, fabG_5, fabG_6.
11. (3R)-3-Hydroxyoctanoyl-[acyl-carrier protein] <=> trans-Oct-2-enoyl-[acp]. (3R)-3-Hydroxyoctanoyl-[acyl-carrier protein] <=> trans-Oct-2-enoyl-[acp] + H2O (R04537, EC 4.2.1.59). Catalysed by 3-hydroxyacyl-[acyl-carrier-protein] dehydratase: fabZ.
12. trans-Oct-2-enoyl-[acp] <=> Octanoyl-[acp]. Octanoyl-[acp] + NAD+ <=> trans-Oct-2-enoyl-[acp] + NADH + H+ (R04958, EC 1.3.1.9). Catalysed by enoyl-[acyl-carrier protein] reductase I: fabI_1, fabI_2; enoyl-[acyl-carrier protein] reductase II: BkAM31D_02970. Alternatively: Octanoyl-[acp] + NADP+ <=> trans-Oct-2-enoyl-[acp] + NADPH + H+ (R04959, EC 1.3.1.10). Catalysed by enoyl-[acyl-carrier protein] reductase I: fabI_1, fabI_2.
13. Octanoyl-[acp] + Malonyl-[acyl-carrier protein] => 3-Oxodecanoyl-[acp]. Octanoyl-[acp] + Malonyl-[acyl-carrier protein] <=> 3-Oxodecanoyl-[acp] + CO2 + Acyl-carrier protein (R04960, EC 2.3.1.179). Catalysed by 3-oxoacyl-[acyl-carrier-protein] synthase II: fabF_1, fabF_2.
14. 3-Oxodecanoyl-[acp] <=> (3R)-3-Hydroxydecanoyl-[acyl-carrier protein]. (3R)-3-Hydroxydecanoyl-[acyl-carrier protein] + NADP+ <=> 3-Oxodecanoyl-[acp] + NADPH (R04534, EC 1.1.1.100). Catalysed by 3-oxoacyl-[acyl-carrier protein] reductase: fabG_1, fabG_3, fabG_4, fabG_5, fabG_6.
15. (3R)-3-Hydroxydecanoyl-[acyl-carrier protein] <=> trans-Dec-2-enoyl-[acp]. (3R)-3-Hydroxydecanoyl-[acyl-carrier protein] <=> trans-Dec-2-enoyl-[acp] + H2O (R04535, EC 4.2.1.59). Catalysed by 3-hydroxyacyl-[acyl-carrier-protein] dehydratase: fabZ.
16. trans-Dec-2-enoyl-[acp] <=> Decanoyl-[acp]. Decanoyl-[acp] + NAD+ <=> trans-Dec-2-enoyl-[acp] + NADH + H+ (R04961, EC 1.3.1.9). Catalysed by enoyl-[acyl-carrier protein] reductase I: fabI_1, fabI_2; enoyl-[acyl-carrier protein] reductase II: BkAM31D_02970. Alternatively: Decanoyl-[acp] + NADP+ <=> trans-Dec-2-enoyl-[acp] + NADPH + H+ (R04962, EC 1.3.1.10). Catalysed by enoyl-[acyl-carrier protein] reductase I: fabI_1, fabI_2.
17. Decanoyl-[acp] + Malonyl-[acyl-carrier protein] => 3-Oxododecanoyl-[acp]. Decanoyl-[acp] + Malonyl-[acyl-carrier protein] <=> 3-Oxododecanoyl-[acp] + CO2 + Acyl-carrier protein (R04963, EC 2.3.1.179). Catalysed by 3-oxoacyl-[acyl-carrier-protein] synthase II: fabF_1, fabF_2.
18. 3-Oxododecanoyl-[acp] <=> (3R)-3-Hydroxydodecanoyl-[acyl-carrier protein]. (3R)-3-Hydroxydodecanoyl-[acyl-carrier protein] + NADP+ <=> 3-Oxododecanoyl-[acp] + NADPH + H+ (R04964, EC 1.1.1.100). Catalysed by 3-oxoacyl-[acyl-carrier protein] reductase: fabG_1, fabG_3, fabG_4, fabG_5, fabG_6.
19. (3R)-3-Hydroxydodecanoyl-[acyl-carrier protein] <=> trans-Dodec-2-enoyl-[acp]. (3R)-3-Hydroxydodecanoyl-[acyl-carrier protein] <=> trans-Dodec-2-enoyl-[acp] + H2O (R04965, EC 4.2.1.59). Catalysed by 3-hydroxyacyl-[acyl-carrier-protein] dehydratase: fabZ.
20. trans-Dodec-2-enoyl-[acp] <=> Dodecanoyl-[acyl-carrier protein]. Dodecanoyl-[acyl-carrier protein] + NAD+ <=> trans-Dodec-2-enoyl-[acp] + NADH + H+ (R04724, EC 1.3.1.9). Catalysed by enoyl-[acyl-carrier protein] reductase I: fabI_1, fabI_2; enoyl-[acyl-carrier protein] reductase II: BkAM31D_02970. Alternatively: Dodecanoyl-[acyl-carrier protein] + NADP+ <=> trans-Dodec-2-enoyl-[acp] + NADPH + H+ (R04725, EC 1.3.1.10). Catalysed by enoyl-[acyl-carrier protein] reductase I: fabI_1, fabI_2.
21. Dodecanoyl-[acyl-carrier protein] + Malonyl-[acyl-carrier protein] => 3-Oxotetradecanoyl-[acp]. Dodecanoyl-[acyl-carrier protein] + Malonyl-[acyl-carrier protein] <=> 3-Oxotetradecanoyl-[acp] + CO2 + Acyl-carrier protein (R04726, EC 2.3.1.179). Catalysed by 3-oxoacyl-[acyl-carrier-protein] synthase II: fabF_1, fabF_2.
22. 3-Oxotetradecanoyl-[acp] <=> (3R)-3-Hydroxytetradecanoyl-[acyl-carrier protein]. (3R)-3-Hydroxytetradecanoyl-[acyl-carrier protein] + NADP+ <=> 3-Oxotetradecanoyl-[acp] + NADPH + H+ (R04566, EC 1.1.1.100). Catalysed by 3-oxoacyl-[acyl-carrier protein] reductase: fabG_1, fabG_3, fabG_4, fabG_5, fabG_6.
23. (3R)-3-Hydroxytetradecanoyl-[acyl-carrier protein] <=> trans-Tetradec-2-enoyl-[acp]. (3R)-3-Hydroxytetradecanoyl-[acyl-carrier protein] <=> trans-Tetradec-2-enoyl-[acp] + H2O (R04568, EC 4.2.1.59). Catalysed by 3-hydroxyacyl-[acyl-carrier-protein] dehydratase: fabZ.
24. trans-Tetradec-2-enoyl-[acp] <=> Tetradecanoyl-[acp]. Tetradecanoyl-[acp] + NAD+ <=> trans-Tetradec-2-enoyl-[acp] + NADH + H+ (R04966, EC 1.3.1.9). Catalysed by enoyl-[acyl-carrier protein] reductase I: fabI_1, fabI_2; enoyl-[acyl-carrier protein] reductase II: BkAM31D_02970. Alternatively: Tetradecanoyl-[acp] + NADP+ <=> trans-Tetradec-2-enoyl-[acp] + NADPH + H+ (R04967, EC 1.3.1.10). Catalysed by enoyl-[acyl-carrier protein] reductase I: fabI_1, fabI_2.
25. Tetradecanoyl-[acp] + Malonyl-[acyl-carrier protein] => 3-Oxohexadecanoyl-[acp]. Tetradecanoyl-[acp] + Malonyl-[acyl-carrier protein] <=> 3-Oxohexadecanoyl-[acp] + CO2 + Acyl-carrier protein (R04968, EC 2.3.1.179). Catalysed by 3-oxoacyl-[acyl-carrier-protein] synthase II: fabF_1, fabF_2.
26. 3-Oxohexadecanoyl-[acp] <=> (3R)-3-Hydroxypalmitoyl-[acyl-carrier protein]. (3R)-3-Hydroxypalmitoyl-[acyl-carrier protein] + NADP+ <=> 3-Oxohexadecanoyl-[acp] + NADPH + H+ (R04543, EC 1.1.1.100). Catalysed by 3-oxoacyl-[acyl-carrier protein] reductase: fabG_1, fabG_3, fabG_4, fabG_5, fabG_6.
27. (3R)-3-Hydroxypalmitoyl-[acyl-carrier protein] <=> trans-Hexadec-2-enoyl-[acp]. (3R)-3-Hydroxypalmitoyl-[acyl-carrier protein] <=> trans-Hexadec-2-enoyl-[acp] + H2O (R04544, EC 4.2.1.59). Catalysed by 3-hydroxyacyl-[acyl-carrier-protein] dehydratase: fabZ.
28. trans-Hexadec-2-enoyl-[acp] <=> Hexadecanoyl-[acp]. Hexadecanoyl-[acp] + NAD+ <=> trans-Hexadec-2-enoyl-[acp] + NADH + H+ (R04969, EC 1.3.1.9). Catalysed by enoyl-[acyl-carrier protein] reductase I: fabI_1, fabI_2; enoyl-[acyl-carrier protein] reductase II: BkAM31D_02970. Alternatively: Hexadecanoyl-[acp] + NADP+ <=> trans-Hexadec-2-enoyl-[acp] + NADPH + H+ (R04970, EC 1.3.1.10). Catalysed by enoyl-[acyl-carrier protein] reductase I: fabI_1, fabI_2.

Reaction sequence 2 (genes listed for only part of it)
1. Acetyl-CoA <=> Malonyl-CoA. ATP + Acetyl-CoA + HCO3- <=> ADP + Orthophosphate + Malonyl-CoA (R00742, EC 6.4.1.2). Catalysed by acetyl-CoA carboxylase, biotin carboxylase subunit: cfiB_1 (BkAM31D_04320), accC (BkAM31D_16900); acetyl-CoA carboxylase biotin carboxyl carrier protein: yngHB (BkAM31D_04325), accB (BkAM31D_16905).
2. Malonyl-CoA => Malonyl-[acyl-carrier protein]. Malonyl-CoA + Acyl-carrier protein <=> CoA + Malonyl-[acyl-carrier protein] (R01626, EC 2.3.1.39). Catalysed by [acyl-carrier-protein] S-malonyltransferase: fabD_2 (BkAM31D_14945).
3. From the substrate of step 1: Acetyl-CoA => Acetyl-[acyl-carrier protein]. Reaction R01624. No gene is listed for this step.
4. Acetyl-[acyl-carrier protein] + Malonyl-[acyl-carrier protein] => Acetoacetyl-[acp]. Reaction R04355 (fabF_1, fabF_2), as in step 1 of reaction sequence 1.
  Alternative to steps 3-4: Acetyl-CoA + Malonyl-[acyl-carrier protein] => Acetoacetyl-[acp]. Acetyl-CoA + Malonyl-[acyl-carrier protein] <=> Acetoacetyl-[acp] + CoA + CO2 (R10707, EC 2.3.1.180). Catalysed by 3-oxoacyl-[acyl-carrier-protein] synthase III: fabH (BkAM31D_03040), fabHA_1 (BkAM31D_11950), fabHA_2 (BkAM31D_17515).

Further reactions
  Hexadecanoic acid => Palmitoyl-CoA. ATP + Hexadecanoic acid + CoA <=> AMP + Palmitoyl-CoA + Diphosphate (R01280, EC 6.2.1.3). Catalysed by long-chain-fatty-acid---CoA ligase: fadD_1 (BkAM31D_18440), fadD_2 (BkAM31D_18450).
  Acyl-[acyl-carrier protein] + Malonyl-[acyl-carrier protein] => 3-Oxoacyl-[acyl-carrier protein]. Acyl-[acyl-carrier protein] + Malonyl-[acyl-carrier protein] <=> 3-Oxoacyl-[acyl-carrier protein] + CO2 + Acyl-carrier protein (R02768, EC 2.3.1.179). Catalysed by 3-oxoacyl-[acyl-carrier-protein] synthase II: fabF_1, fabF_2.
  3-Oxoacyl-[acyl-carrier protein] <=> (3R)-3-Hydroxyacyl-[acyl-carrier protein]. (3R)-3-Hydroxyacyl-[acyl-carrier protein] + NADP+ <=> 3-Oxoacyl-[acyl-carrier protein] + NADPH + H+ (R02767, EC 1.1.1.100). Catalysed by 3-oxoacyl-[acyl-carrier protein] reductase: fabG_1, fabG_3, fabG_4, fabG_5, fabG_6.
  (3R)-3-Hydroxyacyl-[acyl-carrier protein] <=> trans-2,3-Dehydroacyl-[acyl-carrier protein]. (3R)-3-Hydroxyacyl-[acyl-carrier protein] <=> trans-2,3-Dehydroacyl-[acyl-carrier protein] + H2O (R10208, EC 4.2.1.59). Catalysed by 3-hydroxyacyl-[acyl-carrier-protein] dehydratase: fabZ.
  trans-2,3-Dehydroacyl-[acyl-carrier protein] <=> Acyl-[acyl-carrier protein]. Acyl-[acyl-carrier protein] + NAD+ <=> trans-2,3-Dehydroacyl-[acyl-carrier protein] + NADH + H+ (R01403, EC 1.3.1.9). Catalysed by enoyl-[acyl-carrier protein] reductase I: fabI_1, fabI_2; enoyl-[acyl-carrier protein] reductase II: BkAM31D_02970.
  trans-2,3-Dehydroacyl-[acyl-carrier protein] <=> Acyl-[acyl-carrier protein]. Acyl-[acyl-carrier protein] + NADP+ <=> trans-2,3-Dehydroacyl-[acyl-carrier protein] + NADPH + H+ (R01404, EC 1.3.1.10). Catalysed by enoyl-[acyl-carrier protein] reductase I: fabI_1, fabI_2.
  Hexadecanoyl-[acp] + Malonyl-[acyl-carrier protein] => 3-Oxostearoyl-[acp]. Hexadecanoyl-[acp] + Malonyl-[acyl-carrier protein] <=> 3-Oxostearoyl-[acp] + Acyl-carrier protein + CO2 (R07762, EC 2.3.1.179). Catalysed by 3-oxoacyl-[acyl-carrier-protein] synthase II: fabF_1, fabF_2.
  3-Oxostearoyl-[acp] <=> (3R)-3-Hydroxyoctadecanoyl-[acyl-carrier protein]. 3-Oxostearoyl-[acp] + NADPH + H+ <=> (3R)-3-Hydroxyoctadecanoyl-[acyl-carrier protein] + NADP+ (R07763, EC 1.1.1.100). Catalysed by 3-oxoacyl-[acyl-carrier protein] reductase: fabG_1, fabG_3, fabG_4, fabG_5, fabG_6.
  (3R)-3-Hydroxyoctadecanoyl-[acyl-carrier protein] <=> (2E)-Octadecenoyl-[acp]. (3R)-3-Hydroxyoctadecanoyl-[acyl-carrier protein] <=> (2E)-Octadecenoyl-[acp] + H2O (R07764, EC 2.3.1.-, 4.2.1.-). Catalysed by 3-hydroxyacyl-[acyl-carrier-protein] dehydratase: fabZ.
  (2E)-Octadecenoyl-[acp] <=> Octadecanoyl-[acyl-carrier protein]. (2E)-Octadecenoyl-[acp] + NADH + H+ <=> Octadecanoyl-[acyl-carrier protein] + NAD+ (R07765, EC 1.3.1.9). Catalysed by enoyl-[acyl-carrier protein] reductase I: fabI_1, fabI_2; enoyl-[acyl-carrier protein] reductase II: BkAM31D_02970.
  Long-chain fatty acid => Long-chain acyl-CoA. ATP + Long-chain fatty acid + CoA <=> AMP + Diphosphate + Long-chain acyl-CoA (R00390, EC 6.2.1.3). Catalysed by long-chain-fatty-acid---CoA ligase: fadD_1, fadD_2.

Compounds on the reference map, across all species
Acetyl-CoA; Malonyl-CoA; Palmitoyl-CoA; Acyl-[acyl-carrier protein]; Acyl-carrier protein; Hexadecanoic acid; Malonate; Long-chain fatty acid; 3-Oxoacyl-[acyl-carrier protein]; trans-2,3-Dehydroacyl-[acyl-carrier protein]; (9Z)-Octadecenoic acid; Oleoyl-[acyl-carrier protein]; Malonyl-[acyl-carrier protein]; (3R)-3-Hydroxyacyl-[acyl-carrier protein]; Octadecanoic acid; Decanoic acid; Dodecanoic acid; Long-chain acyl-CoA; Acetyl-[acyl-carrier protein]; Octadecanoyl-[acyl-carrier protein]; cis-Dec-3-enoyl-[acp]; But-2-enoyl-[acyl-carrier protein]; (3R)-3-Hydroxybutanoyl-[acyl-carrier protein]; (3R)-3-Hydroxydecanoyl-[acyl-carrier protein]; (3R)-3-Hydroxyoctanoyl-[acyl-carrier protein]; (3R)-3-Hydroxypalmitoyl-[acyl-carrier protein]; (3R)-3-Hydroxytetradecanoyl-[acyl-carrier protein]; Dodecanoyl-[acyl-carrier protein]; Acetoacetyl-[acp]; Butyryl-[acp]; 3-Oxohexanoyl-[acp]; (3R)-3-Hydroxyhexanoyl-[acyl-carrier protein]; trans-Hex-2-enoyl-[acp]; Hexanoyl-[acp]; 3-Oxooctanoyl-[acp]; trans-Oct-2-enoyl-[acp]; Octanoyl-[acp]; 3-Oxodecanoyl-[acp]; trans-Dec-2-enoyl-[acp]; Decanoyl-[acp]; 3-Oxododecanoyl-[acp]; (3R)-3-Hydroxydodecanoyl-[acyl-carrier protein]; trans-Dodec-2-enoyl-[acp]; 3-Oxotetradecanoyl-[acp]; trans-Tetradec-2-enoyl-[acp]; Tetradecanoyl-[acp]; 3-Oxohexadecanoyl-[acp]; trans-Hexadec-2-enoyl-[acp]; Hexadecanoyl-[acp]; Octanoic acid; Tetradecanoic acid; (9Z)-Hexadecenoic acid; 3-Oxostearoyl-[acp]; (3R)-3-Hydroxyoctadecanoyl-[acyl-carrier protein]; (2E)-Octadecenoyl-[acp]; Hexadecenoyl-[acyl-carrier protein]; Long-chain acyl-[acyl-carrier protein]; n-7 Unsaturated acyl-[acyl-carrier protein]

The pathway described above: Fatty acid biosynthesis - Halalkalibacter krulwichiae
KEGG pathway bkw00061
Class: Metabolism > Lipid metabolism

Modules complete in this genome
  beta-Oxidation, acyl-CoA synthesis (M00086)
  Fatty acid biosynthesis, elongation (M00083)

Related pathways
  Citrate cycle (TCA cycle); Fatty acid degradation; Mycolic acid biosynthesis; beta-Alanine metabolism; Glycerolipid metabolism; Glycerophospholipid metabolism; Pyruvate metabolism; Lipoic acid metabolism
